Glycolysis in Halomonas cupida DSM 4740
Subsystem of EMBL GEMs Halomonas cupida DSM 4740, a genome-scale metabolic model of Halomonas cupida DSM 4740. It holds 3 reactions and 2 genes.
The model file names no subsystems; reactions are grouped by the subsystem or pathway that their identifiers have in BiGG, VMH, KEGG or MetaCyc, so a group may be only a fragment of its pathway.

1. Dehydrogluconokinase (2DHGLCK), EC 2.7.1.13
   ATP + 2 H+ + 2-Dehydro-D-gluconate → ADP + 6-Phospho-2-dehydro-D-gluconate  (cytosol)
   Genes: WP_073436578.1

2. Phosphogluconate 2 dehydrogenase (PGLCNDH), EC 1.1.1.43
   NADPH + 6-Phospho-2-dehydro-D-gluconate ⇌ 6-Phospho-D-gluconate + 2 H+ + NADP+  (cytosol)
   Genes: WP_073433129.1

3. GADktpp, EC 1.1.99.3
   FAD [cytosol] + D-Gluconate [periplasm] ⇌ FADH2 [cytosol] + 2-Dehydro-D-gluconate [periplasm]